Organism: Streptococcus cuniculipharyngis. Proteins placed by automatic annotation (unreviewed entries).

Other members. Genes: lspA (FRX57_02705, A0A5C5SFS4)

Pathway: lipoprotein biosynthesis (signal peptide cleavage) (protein modification) in Streptococcus cuniculipharyngis.
